Lysine metabolism in Zimmermannella faecalis ATCC 13722 B187
Subsystem of EMBL GEMs Zimmermannella faecalis ATCC 13722 B187, a genome-scale metabolic model of Zimmermannella faecalis ATCC 13722 B187. It holds 6 reactions and 7 genes.
The model file names no subsystems; reactions are grouped by the subsystem or pathway that their identifiers have in BiGG, VMH, KEGG or MetaCyc, so a group may be only a fragment of its pathway.

1. Lysine oxygenase (LYSMO), EC 1.13.12.2
   L-Lysine + O2 → CO2 + H+ + H2O + 5-Aminopentanamide  (cytosol)

2. APENTAMAH, EC 3.5.1.30
   H2O + 5-Aminopentanamide → 5-Aminopentanoate + Ammonia  (cytosol)
   Genes: WP_019617810.1

3. 5-aminopentanoate:2-oxoglutarate aminotransferase (APTNAT), EC 2.6.1.48
   2-Oxoglutarate + 5-Aminopentanoate ⇌ L-Glutamate + 5-Oxopentanoate  (cytosol)
   Genes: WP_040905122.1

4. Glutarate-semialdehyde:NAD+ oxidoreductase (OXPTNDH), EC 1.2.1.20
   H2O + NAD+ + 5-Oxopentanoate → 2 H+ + NADH + Glutarate  (cytosol)
   Genes: WP_019617979.1 or WP_019618821.1 or WP_019619141.1 or WP_019619425.1

5. Glutaryl-CoA synthetase (GLCOAS), EC 6.2.1.6
   ATP + CoA + Glutarate → ADP + Phosphate + Glutaryl-CoA  (cytosol)

6. Glutaryl-CoA dehydrogenase (citosol) (GLUTCOADHc), EC 1.3.99.7
   FAD + H+ + Glutaryl-CoA → Crotonoyl-CoA + CO2 + FADH2  (cytosol)
   Genes: WP_019619523.1